Organism: Lotus japonicus
Source: MapMan bin assignment (PLAZA 5.0)

Genes assigned to this bin (1):
- Lj1g0022023

MapMan bin: Protein homeostasis > ubiquitin-proteasome system > ubiquitin-fold protein deconjugation > RUB deconjugation > COP9 signalosome complex > component CSN3
Identifier: 19.2.3.3.1.3
Parent bin: Protein homeostasis > ubiquitin-proteasome system > ubiquitin-fold protein deconjugation > RUB deconjugation > COP9 signalosome complex
